Neisseria subflava ATCC 49275
=============================

Carbohydrate-active enzymes of this genome, by CAZy family (locus or protein name [GenBank protein]).
Taxonomy ID: 28449
Lineage: cellular organisms; Bacteria; Pseudomonadati; Pseudomonadota; Betaproteobacteria; Neisseriales; Neisseriaceae; Neisseria
Glycoside Hydrolases (GH) in 9 proteins; GlycosylTransferases (GT) in 19 proteins; Carbohydrate Esterases (CE) in 1 proteins; Carbohydrate-Binding Modules (CBM) in 4 proteins

GH3
  FAH66_00870 (NagZ) [QCL70190.1]
GH23
  FAH66_02760 [QCL70511.1]
  FAH66_02190 [QCL70419.1]
GH23+CBM50+CBM50+CBM50
  FAH66_05555 [QCL70997.1]
GH65
  FAH66_06235 [QCL71117.1]
GH102
  FAH66_09235 [QCL71633.1]
GH103
  FAH66_01135 (MltB) [QCL70233.1]
GHnc
  FAH66_09210 [QCL71629.1]
  FAH66_05635 (MltG) [QCL71013.1]
GT2
  FAH66_03175 [QCL70586.1]
  FAH66_01320 [QCL71918.1]
  FAH66_10695 [QCL71891.1]
GT2+GT2
  FAH66_05135 [QCL70923.1]
GT4
  FAH66_01860 [QCL70362.1]
  FAH66_10525 [QCL71863.1]
  FAH66_10045 [QCL71776.1]
  FAH66_10520 [QCL71862.1]
GT9
  FAH66_06890 (RfaQ) [QCL71224.1]
  FAH66_05115 (WaaF) [QCL70920.1]
  FAH66_09315 (WaaC) [QCL71648.1]
GT19
  FAH66_09740 [QCL71727.1]
GT28
  FAH66_07350 (MurG) [QCL71303.1]
GT30
  FAH66_09855 [QCL71742.1]
GT51
  FAH66_06870 (MtgA) [QCL71220.1]
  FAH66_10595 [QCL71875.1]
GT104
  FAH66_05215 (EarP) [QCL70938.1]
GT119
  FAH66_07355 [QCL71304.1]
  FAH66_05610 (RodA) [QCL71008.1]
CE11
  FAH66_09295 [QCL71644.1]
CBM50
  FAH66_06155 [QCL71102.1]
  FAH66_08945 [QCL71585.1]
  FAH66_03580 [QCL70655.1]